Selenocompound metabolism - Phormidium yuhuli
KEGG pathway pyh00450
Organism: Phormidium yuhuli (Prokaryotes > Bacteria > Cyanobacteriota > Phormidium)
Projected from a reference pathway through KEGG orthologs, so not all of it need apply to this organism.
Only part of this genome's gene assignments is listed here.
Class: Metabolism > Metabolism of other amino acids

[Reactions]
L-Selenocysteine => L-Alanine + Hydrogen selenide. L-Selenocysteine + Reduced acceptor <=> Hydrogen selenide + L-Alanine + Acceptor (R03599, EC 4.4.1.16). Catalysed by cysteine desulfurase / selenocysteine lyase: NEA10_06455.
Selenate => Adenylyl selenate. ATP + Selenate <=> Diphosphate + Adenylyl selenate (R04929, EC 2.7.7.4). Catalysed by sulfate adenylyltransferase: sat (NEA10_00095).
Selenohomocysteine => L-Selenomethionine. Selenohomocysteine + 5-Methyltetrahydropteroyltri-L-glutamate <=> L-Selenomethionine + Tetrahydropteroyltri-L-glutamate (R09365, EC 2.1.1.13, 2.1.1.14). Catalysed by 5-methyltetrahydrofolate--homocysteine methyltransferase: metH (NEA10_18820); 5-methyltetrahydropteroyltriglutamate--homocysteine methyltransferase: metE (NEA10_17775).
L-Selenomethionine => Selenomethionyl-tRNA(Met). ATP + L-Selenomethionine + tRNA(Met) <=> AMP + Diphosphate + Selenomethionyl-tRNA(Met) (R04773, EC 6.1.1.10). Catalysed by methionyl-tRNA synthetase: metG (NEA10_07655).
Selenite => Hydrogen selenide. Hydrogen selenide + 3 NADP+ + 3 H2O <=> Selenite + 3 NADPH + 5 H+ (R03596, EC 1.8.1.9). Catalysed by thioredoxin reductase (NADPH): trxB (NEA10_08310).
Methylselenic acid => Methaneselenol. 2 NADPH + 2 H+ + Methylselenic acid <=> 2 NADP+ + 2 H2O + Methaneselenol (R09372, EC 1.8.1.9). Catalysed by thioredoxin reductase (NADPH): trxB.
